Organism: Streptomyces parvus. Proteins placed by automatic annotation (unreviewed entries).

Member: N-acylneuraminate cytidylyltransferase (EC 2.7.7.43). Genes: FY004_32165 (A0A5D4ICV6)
  an N-acylneuraminate + CTP = a CMP-N-acyl-beta-neuraminate + diphosphate [RHEA:11344]

Pathway: N-acetylneuraminate metabolism (amino-sugar metabolism) in Streptomyces parvus.
